Organism: Leptospira hartskeerlii. Proteins placed by automatic annotation (unreviewed entries).

Member: glutathione gamma-glutamate hydrolase (EC 3.4.19.13); gamma-glutamyltransferase (EC 2.3.2.2). Genes: ggt (CH357_06780, A0A2M9XET1)
  glutathione + H2O = L-cysteinylglycine + L-glutamate [RHEA:28807]
  an N-terminal (5-L-glutamyl)-[peptide] + an alpha-amino acid = 5-L-glutamyl amino acid + an N-terminal L-alpha-aminoacyl-[peptide] [RHEA:23904]
  an S-substituted glutathione + H2O = an S-substituted L-cysteinylglycine + L-glutamate [RHEA:59468]

Pathway: glutathione metabolism (sulfur metabolism) in Leptospira hartskeerlii.
